# Citrate cycle (TCA cycle) - Azospirillum sp. TSH100
KEGG pathway azs00020
Organism: Azospirillum sp. TSH100 (Prokaryotes > Bacteria > Alphaproteobacteria > Azospirillum)
The steps and any description are KEGG's general ones. This genome's genes are matched to them by orthology.
Class: Metabolism > Carbohydrate metabolism

The citrate cycle (TCA cycle, Krebs cycle) is an important aerobic pathway for the final steps of the oxidation of carbohydrates and fatty acids. The cycle starts with acetyl-CoA, the activated form of acetate, derived from glycolysis and pyruvate oxidation for carbohydrates and from beta oxidation of fatty acids. The two-carbon acetyl group in acetyl-CoA is transferred to the four-carbon compound of oxaloacetate to form the six-carbon compound of citrate. In a series of reactions two carbons in citrate are oxidized to CO2 and the reaction pathway supplies NADH for use in the oxidative phosphorylation and other metabolic processes. The pathway also supplies important precursor metabolites including 2-oxoglutarate. At the end of the cycle the remaining four-carbon part is transformed back to oxaloacetate. According to the genome sequence data, many organisms seem to lack genes for the full cycle, but contain genes for specific segments.

Citrate cycle (TCA cycle, Krebs cycle) (module M00009, complete in this genome)
(1) Acetyl-CoA + Oxaloacetate <=> Citrate. Citrate + CoA <=> Acetyl-CoA + H2O + Oxaloacetate (R00351, EC 2.3.3.1). Catalysed by citrate synthase: gltA (E6C72_11230), gltA (E6C72_29760).
(2) Citrate <=> Isocitrate. Citrate <=> cis-Aconitate + H2O (R01325, EC 4.2.1.3). Catalysed by aconitate hydratase: acnA (E6C72_02185); aconitate hydratase 2 / 2-methylisocitrate dehydratase: acnB (E6C72_19895). Then: Isocitrate <=> cis-Aconitate + H2O (R01900, EC 4.2.1.3). Catalysed by aconitate hydratase: acnA; aconitate hydratase 2 / 2-methylisocitrate dehydratase: acnB. Alternatively: Citrate <=> Isocitrate (R01324, EC 4.2.1.3). Catalysed by aconitate hydratase: acnA; aconitate hydratase 2 / 2-methylisocitrate dehydratase: acnB.
(3) Isocitrate => 2-Oxoglutarate. Isocitrate + NADP+ <=> Oxalosuccinate + NADPH + H+ (R01899, EC 1.1.1.42). Catalysed by isocitrate dehydrogenase: E6C72_11610, E6C72_11645. Then: Oxalosuccinate <=> 2-Oxoglutarate + CO2 (R00268, EC 1.1.1.42). Catalysed by isocitrate dehydrogenase: E6C72_11610, E6C72_11645. Alternatively: Isocitrate + NADP+ <=> 2-Oxoglutarate + CO2 + NADPH + H+ (R00267, EC 1.1.1.42). Catalysed by isocitrate dehydrogenase: E6C72_11610, E6C72_11645.
(4) 2-Oxoglutarate + Enzyme N6-(lipoyl)lysine => [Dihydrolipoyllysine-residue succinyltransferase] S-succinyldihydrolipoyllysine. 2-Oxoglutarate + Thiamin diphosphate <=> 3-Carboxy-1-hydroxypropyl-ThPP + CO2 (R00621, EC 1.2.4.2). Catalysed by 2-oxoglutarate dehydrogenase E1 component: E6C72_05795. Then: 3-Carboxy-1-hydroxypropyl-ThPP + Enzyme N6-(lipoyl)lysine <=> [Dihydrolipoyllysine-residue succinyltransferase] S-succinyldihydrolipoyllysine + Thiamin diphosphate (R03316, EC 1.2.4.2). Catalysed by 2-oxoglutarate dehydrogenase E1 component: E6C72_05795. Alternatively: 2-Oxoglutarate + Enzyme N6-(lipoyl)lysine <=> [Dihydrolipoyllysine-residue succinyltransferase] S-succinyldihydrolipoyllysine + CO2 (R01700, EC 1.2.4.2). Catalysed by 2-oxoglutarate dehydrogenase E1 component: E6C72_05795.
(5) [Dihydrolipoyllysine-residue succinyltransferase] S-succinyldihydrolipoyllysine <=> Succinyl-CoA + Enzyme N6-(dihydrolipoyl)lysine. Succinyl-CoA + Enzyme N6-(dihydrolipoyl)lysine <=> CoA + [Dihydrolipoyllysine-residue succinyltransferase] S-succinyldihydrolipoyllysine (R02570, EC 2.3.1.61). Catalysed by 2-oxoglutarate dehydrogenase E2 component (dihydrolipoamide succinyltransferase): odhB (E6C72_05790).
(6) Enzyme N6-(dihydrolipoyl)lysine <=> Enzyme N6-(lipoyl)lysine. Enzyme N6-(dihydrolipoyl)lysine + NAD+ <=> Enzyme N6-(lipoyl)lysine + NADH + H+ (R07618, EC 1.8.1.4). Catalysed by dihydrolipoyl dehydrogenase: E6C72_02520, lpdA (E6C72_10760).
(7) Succinyl-CoA <=> Succinate. ATP + Succinate + CoA <=> ADP + Orthophosphate + Succinyl-CoA (R00405, EC 6.2.1.5). Catalysed by succinyl-CoA synthetase alpha subunit: sucD (E6C72_05800), sucD (E6C72_16665); succinyl-CoA synthetase beta subunit: sucC (E6C72_05805), sucC (E6C72_16660). Alternatively: Succinyl-CoA + Acetate <=> Acetyl-CoA + Succinate (R10343, EC 2.8.3.18). Catalysed by succinyl-CoA:acetate CoA-transferase: E6C72_27225.
(8) Succinate <=> Fumarate. Quinone + Succinate <=> Hydroquinone + Fumarate (R02164, EC 1.3.5.1). Catalysed by succinate dehydrogenase flavoprotein subunit: E6C72_03705; succinate dehydrogenase iron-sulfur subunit: E6C72_03700; succinate dehydrogenase cytochrome b subunit: sdhC (E6C72_03715); succinate dehydrogenase membrane anchor subunit: sdhD (E6C72_03710).
(9) Fumarate <=> (S)-Malate. (S)-Malate <=> Fumarate + H2O (R01082, EC 4.2.1.2). Catalysed by fumarate hydratase, class I: E6C72_17415; fumarate hydratase, class II: fumC (E6C72_11930).
(10) (S)-Malate <=> Oxaloacetate. (S)-Malate + NAD+ <=> Oxaloacetate + NADH + H+ (R00342, EC 1.1.1.37). Catalysed by malate dehydrogenase: mdh (E6C72_05810).

Pyruvate oxidation, pyruvate => acetyl-CoA (module M00307, complete in this genome)
(1) Pyruvate + Thiamin diphosphate => 2-(alpha-Hydroxyethyl)thiamine diphosphate. Pyruvate + Thiamin diphosphate <=> 2-(alpha-Hydroxyethyl)thiamine diphosphate + CO2 (R00014, EC 1.2.4.1). Catalysed by pyruvate dehydrogenase E1 component subunit alpha: pdhA (E6C72_10780); pyruvate dehydrogenase E1 component subunit beta: E6C72_10775; pyruvate dehydrogenase E1 component: E6C72_17445.
(2) 2-(alpha-Hydroxyethyl)thiamine diphosphate + Enzyme N6-(lipoyl)lysine <=> [Dihydrolipoyllysine-residue acetyltransferase] S-acetyldihydrolipoyllysine + Thiamin diphosphate (R03270, EC 1.2.4.1). Catalysed by pyruvate dehydrogenase E1 component subunit alpha: pdhA; pyruvate dehydrogenase E1 component subunit beta: E6C72_10775; pyruvate dehydrogenase E1 component: E6C72_17445.
(3) [Dihydrolipoyllysine-residue acetyltransferase] S-acetyldihydrolipoyllysine <=> Acetyl-CoA + Enzyme N6-(dihydrolipoyl)lysine. Acetyl-CoA + Enzyme N6-(dihydrolipoyl)lysine <=> CoA + [Dihydrolipoyllysine-residue acetyltransferase] S-acetyldihydrolipoyllysine (R02569, EC 2.3.1.12). Catalysed by pyruvate dehydrogenase E2 component (dihydrolipoyllysine-residue acetyltransferase): E6C72_08010, E6C72_10770.
* Alternative to steps 1-3: Pyruvate => Acetyl-CoA. Pyruvate + CoA + NAD+ <=> Acetyl-CoA + CO2 + NADH + H+ (R00209, EC 1.2.1.104). Catalysed by pyruvate dehydrogenase E1 component subunit alpha: pdhA; pyruvate dehydrogenase E1 component subunit beta: E6C72_10775; pyruvate dehydrogenase E1 component: E6C72_17445; dihydrolipoyl dehydrogenase: E6C72_02520, lpdA; pyruvate dehydrogenase E2 component (dihydrolipoyllysine-residue acetyltransferase): E6C72_08010, E6C72_10770. Alternatively: 2 Reduced ferredoxin + Acetyl-CoA + CO2 + 2 H+ <=> 2 Oxidized ferredoxin + Pyruvate + CoA (R01196, EC 1.2.7.1). Catalysed by pyruvate-ferredoxin/flavodoxin oxidoreductase: nifJ (E6C72_19840). Alternatively: Pyruvate + CoA + Oxidized flavodoxin <=> Acetyl-CoA + CO2 + Reduced flavodoxin (R10866, EC 1.2.8.1). Catalysed by pyruvate-ferredoxin/flavodoxin oxidoreductase: nifJ.
(4) Enzyme N6-(dihydrolipoyl)lysine <=> Enzyme N6-(lipoyl)lysine. Reaction R07618 (E6C72_02520, lpdA), as in step 6 of module M00009.

Further reactions
* Oxaloacetate => Phosphoenolpyruvate. GTP + Oxaloacetate <=> GDP + Phosphoenolpyruvate + CO2 (R00431, EC 4.1.1.32). Catalysed by phosphoenolpyruvate carboxykinase (GTP): E6C72_04725.
* Oxaloacetate => Phosphoenolpyruvate. ITP + Oxaloacetate <=> IDP + Phosphoenolpyruvate + CO2 (R00726, EC 4.1.1.32). Catalysed by phosphoenolpyruvate carboxykinase (GTP): E6C72_04725.

Compounds on the reference map, across all species
Pyruvate; Acetyl-CoA; 2-Oxoglutarate; Oxaloacetate; Succinate; Thiamin diphosphate; Phosphoenolpyruvate; Succinyl-CoA; Fumarate; (S)-Malate; Citrate; Isocitrate; cis-Aconitate; 2-(alpha-Hydroxyethyl)thiamine diphosphate; Oxalosuccinate; 3-Carboxy-1-hydroxypropyl-ThPP; Enzyme N6-(lipoyl)lysine; Enzyme N6-(dihydrolipoyl)lysine; [Dihydrolipoyllysine-residue succinyltransferase] S-succinyldihydrolipoyllysine; [Dihydrolipoyllysine-residue acetyltransferase] S-acetyldihydrolipoyllysine

Modules complete in this genome
* Citrate cycle, first carbon oxidation, oxaloacetate => 2-oxoglutarate (M00010)
* Citrate cycle, second carbon oxidation, 2-oxoglutarate => oxaloacetate (M00011)
* Gluconeogenesis, oxaloacetate => fructose-6P (M00003)
* Citrate cycle (TCA cycle, Krebs cycle) (M00009)
* Pyruvate oxidation, pyruvate => acetyl-CoA (M00307)

Related pathways
* Glycolysis / Gluconeogenesis; Ascorbate and aldarate metabolism; Fatty acid biosynthesis; Fatty acid degradation; Oxidative phosphorylation; Arginine biosynthesis; Alanine, aspartate and glutamate metabolism; Valine, leucine and isoleucine degradation; Tyrosine metabolism; D-Amino acid metabolism; Glyoxylate and dicarboxylate metabolism
